CDP-diacylglycerol biosynthesis in Citreimonas salinaria

Class: Phospholipid metabolism. Proteins placed by automatic annotation (unreviewed entries).

Sub-pathway: CDP-diacylglycerol from sn-glycerol 3-phosphate
Step 1 of 3: glycerol-3-phosphate 1-O-acyltransferase (EC 2.3.1.15). Genes: SAMN05444340_10772 (A0A1H3JK25)
  sn-glycerol 3-phosphate + an acyl-CoA = a 1-acyl-sn-glycero-3-phosphate + CoA [RHEA:15325]
Step 3 of 3: phosphatidate cytidylyltransferase (EC 2.7.7.41). Genes: SAMN05444340_102325 (A0A1H3GFK9)
  a 1,2-diacyl-sn-glycero-3-phosphate + CTP + H(+) = a CDP-1,2-diacyl-sn-glycerol + diphosphate [RHEA:16229]
